A KEGG organism pathway
Organism: Maricaulis maris (Prokaryotes > Bacteria > Alphaproteobacteria > Maricaulis)
Derived from the reference map by orthology, which does not show that the pathway is active here.
Only part of this genome's gene assignments is listed here.

Genes:
  Mmar10_2066: DNA ligase, NAD-dependent [K01972; EC 6.5.1.2]
  Mmar10_1378: DNA polymerase III, alpha subunit [K02337; EC 2.7.7.7]
  Mmar10_3021: DNA mismatch repair protein MutS [K03555]
  Mmar10_0616: DNA mismatch repair protein MutL [K03572]

The pathway described above: Mismatch repair - Maricaulis maris
KEGG pathway mmr03430
Class: Genetic Information Processing > Replication and repair
